EMBL GEMs Novosphingobium barchaimii LL02: Nucleotides and nucleic acids
Organism: Novosphingobium barchaimii LL02
3 reactions and 6 genes.
The model file names no subsystems; reactions are grouped by the subsystem or pathway that their identifiers have in BiGG, VMH, KEGG or MetaCyc, so a group may be only a fragment of its pathway.

1. Phosphoribosylformylglycinamidine synthase, EC 6.3.5.3
   ATP + N2-Formyl-N1-(5-phospho-D-ribosyl)glycinamide + L-Glutamine + H2O -> ADP + 2-(Formamido)-N1-(5-phospho-D-ribosyl)acetamidine + L-Glutamate + 2 H+ + Phosphate  (cytosol)
   Genes: WP_043975373.1 and WP_059149832.1 and WP_059150277.1

2. Phosphoribosylaminoimidazole synthetase, EC 6.3.3.1
   ATP + 2-(Formamido)-N1-(5-phospho-D-ribosyl)acetamidine -> ADP + 5-amino-1-(5-phospho-D-ribosyl)imidazole + H+ + Phosphate  (cytosol)
   Genes: WP_059149825.1

3. Uricase, EC 1.7.3.3
   2 H2O + O2 + Urate -> Allantoin + CO2 + Hydrogen peroxide  (cytosol)
   Genes: WP_059153532.1 or WP_059153534.1